Organism: Archaeoglobus fulgidus DSM 4304. Proteins placed by automatic annotation (unreviewed entries).

Sub-pathway: sirohydrochlorin from precorrin-2
Step 1 of 1: precorrin-2 dehydrogenase (EC 1.3.1.76). Genes: AF_1592 (O28680)
  precorrin-2 + NAD(+) = sirohydrochlorin + NADH + 2 H(+) [RHEA:15613]

Pathway: siroheme biosynthesis (porphyrin-containing compound metabolism) in Archaeoglobus fulgidus DSM 4304.
